Ubiquinone biosynthesis in Rubellimicrobium mesophilum DSM 19309

Class: Cofactor biosynthesis. Proteins placed by automatic annotation (unreviewed entries).

Member: 4-hydroxybenzoate polyprenyltransferase (EC 2.5.1.39). Genes: ubiA (Rumeso_02811, A0A017HPN3)
  all-trans-octaprenyl diphosphate + 4-hydroxybenzoate = 4-hydroxy-3-(all-trans-octaprenyl)benzoate + diphosphate [RHEA:27782]
Member: 2-methoxy-6-polyprenyl-1,4-benzoquinol methylase (EC 2.1.1.201); demethylmenaquinone methyltransferase (EC 2.1.1.163). Genes: ubiE (Rumeso_04479, A0A017HHA0)
  a 2-methoxy-6-(all-trans-polyprenyl)benzene-1,4-diol + S-adenosyl-L-methionine = a 5-methoxy-2-methyl-3-(all-trans-polyprenyl)benzene-1,4-diol + S-adenosyl-L-homocysteine + H(+) [RHEA:28286]
  a 2-demethylmenaquinol + S-adenosyl-L-methionine = a menaquinol + S-adenosyl-L-homocysteine + H(+) [RHEA:42640]
Member: 3-demethylubiquinol 3-O-methyltransferase (EC 2.1.1.64); 2-polyprenyl-6-hydroxyphenol methylase (EC 2.1.1.222). Genes: ubiG (Rumeso_03072, A0A017HM07)
  a 3-demethylubiquinol + S-adenosyl-L-methionine = a ubiquinol + S-adenosyl-L-homocysteine + H(+) [RHEA:44380]
  a 3-(all-trans-polyprenyl)benzene-1,2-diol + S-adenosyl-L-methionine = a 2-methoxy-6-(all-trans-polyprenyl)phenol + S-adenosyl-L-homocysteine + H(+) [RHEA:31411]
Other members. Genes: ubiV (Rumeso_04768, A0A017HEF2), ubiU (Rumeso_04767, A0A017HEV1), Rumeso_04480 (A0A017HI89), Rumeso_03762 (A0A017HK51), Rumeso_00506 (A0A017HVJ4)
